Organism: Streptomyces echinatus. Proteins placed by automatic annotation (unreviewed entries).

Sub-pathway: D-glyceraldehyde 3-phosphate and beta-D-fructose 6-phosphate from D-ribose 5-phosphate and D-xylulose 5-phosphate (non-oxidative stage)
Step 2 of 3: transaldolase (EC 2.2.1.2). Genes: tal (FHS34_005096, A0A7W9UTI5), tal (FHS34_006770, A0A7W9UU62)
  D-sedoheptulose 7-phosphate + D-glyceraldehyde 3-phosphate = D-erythrose 4-phosphate + beta-D-fructose 6-phosphate [RHEA:17053]

Sub-pathway: D-ribulose 5-phosphate from D-glucose 6-phosphate (oxidative stage)
Step 1 of 3: glucose-6-phosphate dehydrogenase (NADP(+)) (EC 1.1.1.49); glucose-6-phosphate dehydrogenase [NAD(P)(+)] (EC 1.1.1.363). Genes: zwf (FHS34_005097, A0A7W9USI6), zwf (FHS34_006771, A0A7W9UU42)
  D-glucose 6-phosphate + NADP(+) = 6-phospho-D-glucono-1,5-lactone + NADPH + H(+) [RHEA:15841]
Step 2 of 3: 6-phosphogluconolactonase (EC 3.1.1.31). Genes: pgl (FHS34_006773, A0A7W9Q0C5)
  6-phospho-D-glucono-1,5-lactone + H2O = 6-phospho-D-gluconate + H(+) [RHEA:12556]
Step 3 of 3: phosphogluconate dehydrogenase (NADP(+)-dependent, decarboxylating) (EC 1.1.1.44). Genes: FHS34_003777 (A0A7W9URB6)
  6-phospho-D-gluconate + NADP(+) = D-ribulose 5-phosphate + CO2 + NADPH [RHEA:10116]

Pathway: pentose phosphate pathway (carbohydrate degradation) in Streptomyces echinatus.
